# DNA damage response > homologous recombination repair (HR) > Smc5-Smc6 complex > NSE5-NSE6 subcomplex > component NSE5

Organism: Glycine max
Source: MapMan bin assignment (MapMan store resource 533)

Genes assigned to this bin (2):
- LOC100800997 (uncharacterized LOC100800997)
- LOC100804513 (uncharacterized LOC100804513)

Identifier: 14.3.4.3.1
Parent bin: DNA damage response > homologous recombination repair (HR) > Smc5-Smc6 complex > NSE5-NSE6 subcomplex
